EMBL GEMs Acetitomaculum ruminis DSM 5522: Nucleotide Salvage Pathway
Organism: Acetitomaculum ruminis DSM 5522
55 reactions and 41 genes.
The model file names no subsystems; reactions are grouped by the subsystem or pathway that their identifiers have in BiGG, VMH, KEGG or MetaCyc, so a group may be only a fragment of its pathway.

- Adenosine + H+ + H2O -> Inosine + Ammonium in the cytosol. Adenosine deaminase (EC 3.5.4.4), encoded by WP_092873508.1.
- ATP + Inosine -> ADP + H+ + IMP in the cytosol. Insosine kinase (EC 2.7.1.73), no gene assigned.
- AMP + ATP <-> 2 ADP in the cytosol. Adenylate kinase (EC 2.7.4.3), encoded by WP_092871113.1.
- AMP + GTP <-> ADP + GDP in the cytosol. Adentylate kinase (GTP) (EC 2.7.4.4), encoded by WP_092870626.1 or WP_092871113.1.
- ATP -> CAMP + Diphosphate in the cytosol. Adenylate cyclase (EC 4.6.1.1), no gene assigned.
- CAMP + H2O -> AMP + H+ in the cytosol. 3',5'-cyclic-nucleotide phosphodiesterase (EC 3.1.4.53), encoded by WP_092871353.1 or WP_092871591.1.
- Adenosine + ATP -> ADP + AMP + H+ in the cytosol. Adenosine kinase (EC 2.7.1.74), encoded by WP_092871113.1.
- ATP + H+ + H2O -> ITP + Ammonium in the cytosol. ATP amine hydrolysis (spontaneous) (EC 3.5.4.18), spontaneous (no gene).
- AMP + ITP <-> ADP + IDP in the cytosol. Adentylate kinase (ITP), encoded by WP_092871113.1.
- H2O + ITP -> H+ + IDP + Phosphate in the cytosol. Nucleoside-triphosphatase (ITP) (EC 3.6.1.5), encoded by WP_092871928.1.
- H2O + ITP -> H+ + IMP + Diphosphate in the cytosol. Nucleoside triphosphate pyrophosphorylase (itp) (EC 3.6.1.8), encoded by WP_092870515.1.
- ATP + CMP <-> ADP + CDP in the cytosol. Cytidylate kinase (CMP) (EC 2.7.4.25), encoded by WP_092869995.1.
- CDP + H+ + Phosphoenolpyruvate -> CTP + Pyruvate in the cytosol. Pyruvate kinase(4) (EC 2.7.1.40), no gene assigned.
- CTP + H2O -> CDP + H+ + Phosphate in the cytosol. Nucleoside-triphosphatase (CTP) (EC 3.6.1.5), encoded by WP_092871928.1.
- CDP + Reduced thioredoxin -> DCDP + H2O + Oxidized thioredoxin in the cytosol. Ribonucleoside-diphosphate reductase (CDP) (EC 1.17.4.1), encoded by WP_092874535.1.
- ATP + DCMP <-> ADP + DCDP in the cytosol. Cytidylate kinase (dCMP) (EC 2.7.4.25), encoded by WP_092869995.1.
- ATP + DCDP <-> ADP + DCTP in the cytosol. Nucleoside-diphosphate kinase (ATP:dCDP) (EC 2.7.4.6), no gene assigned.
- DCTP + H2O -> DCMP + H+ + Diphosphate in the cytosol. Nucleoside triphosphate pyrophosphorylase (dctp) (EC 3.6.1.65), encoded by WP_092871933.1.
- CTP + H2O -> CMP + H+ + Diphosphate in the cytosol. Nucleoside triphosphate pyrophosphorylase (ctp) (EC 3.6.1.8), encoded by WP_092871933.1.
- CTP + Reduced thioredoxin -> DCTP + H2O + Oxidized thioredoxin in the cytosol. Ribonucleoside triphosphate reductase  CTP (EC 1.17.4.2), encoded by WP_092870491.1.
- ATP + DAMP <-> ADP + DADP in the cytosol. Deoxyadenylate kinase (EC 2.7.4.3), encoded by WP_092870431.1 or WP_092871113.1.
- ATP + DGMP <-> ADP + DGDP in the cytosol. Deoxyguanylate kinase (dGMP:ATP) (EC 2.7.4.8), encoded by WP_092870240.1 or WP_092874704.1.
- 2 GTP -> 2 Diphosphate + Cyclic diguanosine monophosphate in the cytosol. Diguanylate cyclase, encoded by WP_092869780.1 or WP_092869953.1 or WP_092870173.1 or WP_092870866.1 or WP_092870902.1 or WP_092871157.1 or WP_092871337.1 or WP_092871713.1 or WP_092872161.1 or WP_092872293.1 or WP_092872566.1 or WP_092872731.1 or WP_092872752.1 or WP_092874146.1 or WP_092874170.1.
- GTP + 2 H2O -> GMP + 2 H+ + 2 Phosphate in the cytosol. GTP diphosphohydrolase (EC 3.6.1.5), encoded by WP_092870485.1.
- ATP + GMP <-> ADP + GDP in the cytosol. Guanylate kinase (GMP:ATP) (EC 2.7.4.8), encoded by WP_092870240.1 or WP_092870626.1 or WP_092874704.1.
- GTP + H+ + H2O -> Ammonium + XTP in the cytosol. GTP amine hydrolysis (spontaneous), spontaneous (no gene).
- H2O + XTP -> H+ + Diphosphate + Xanthosine 5'-phosphate in the cytosol. Nucleoside triphosphate pyrophosphorylase (xtp) (EC 3.6.1.66), encoded by WP_092870515.1.
- H2O + 5-Phosphoguanylyl(3->5)guanosine -> 2 GMP + H+ in the cytosol. Linear diguanylate phosphodiesterase, no gene assigned.
- ATP + UDP <-> ADP + UTP in the cytosol. Nucleoside-diphosphate kinase (ATP:UDP) (EC 2.7.4.6), no gene assigned.
- Reduced thioredoxin + UTP -> DUTP + H2O + Oxidized thioredoxin in the cytosol. Ribonucleoside triphosphate reductase  UTP (EC 1.17.4.2), encoded by WP_092870491.1.
- DUTP + H2O -> DUMP + H+ + Diphosphate in the cytosol. DUTP diphosphatase (EC 3.6.1.23), encoded by WP_092869843.1.
- DUMP + 5,10-Methylenetetrahydrofolate -> 7,8-Dihydrofolate + DTMP in the cytosol. Thymidylate synthase (EC 2.1.1.45), encoded by WP_092870223.1 or WP_092873092.1.
- ATP + DTMP <-> ADP + DTDP in the cytosol. DTMP kinase (EC 2.7.4.9), no gene assigned.
- ATP + DTDP <-> ADP + DTTP in the cytosol. Nucleoside-diphosphate kinase (ATP:dTDP) (EC 2.7.4.6), no gene assigned.
- ATP + DUMP <-> ADP + DUDP in the cytosol. Uridylate kinase (dUMP) (EC 2.7.4.9), encoded by WP_092869995.1 or WP_092874262.1.
- ATP + H+ + Nicotinate D-ribonucleotide <-> Deamino-NAD+ + Diphosphate in the cytosol. Nicotinate-nucleotide adenylyltransferase (EC 2.7.7.18), encoded by WP_092869896.1.
- DGMP + H2O -> Deoxyguanosine + Phosphate in the cytosol. 5'-nucleotidase (dGMP) (EC 3.1.3.89), no gene assigned.
- Deoxyguanosine + Phosphate <-> 2-Deoxy-D-ribose 1-phosphate + Guanine in the cytosol. Purine-nucleoside phosphorylase (Deoxyguanosine) (EC 2.4.2.4), no gene assigned.
- Deoxyadenosine + Phosphate <-> 2-Deoxy-D-ribose 1-phosphate + Adenine in the cytosol. Purine-nucleoside phosphorylase (Deoxyadenosine) (EC 2.4.2.1), no gene assigned.
- Phosphate + Thymidine <-> 2-Deoxy-D-ribose 1-phosphate + Thymine in the cytosol. Thymidine phosphorylase (EC 2.4.2.4), no gene assigned.
- Adenine + H+ + H2O -> Hypoxanthine + Ammonium in the cytosol. Adenine deaminase (EC 3.5.4.2), encoded by WP_092872902.1.
- Adenine + 5-Phospho-alpha-D-ribose 1-diphosphate -> AMP + Diphosphate in the cytosol. Adenine phosphoribosyltransferase (EC 2.4.2.8), encoded by WP_092874547.1.
- Guanine + H+ + H2O -> Ammonium + Xanthine in the cytosol. Guanine deaminase (EC 3.5.4.3), encoded by WP_092873742.1.
- 5-Phospho-alpha-D-ribose 1-diphosphate + Xanthine -> Diphosphate + Xanthosine 5'-phosphate in the cytosol. Xanthine phosphoribosyltransferase (EC 2.4.2.8), encoded by WP_092869916.1.
- Guanine + 5-Phospho-alpha-D-ribose 1-diphosphate -> GMP + Diphosphate in the cytosol. Guanine phosphoribosyltransferase (EC 2.4.2.8), encoded by WP_092874547.1.
- GTP + H2O -> GDP + H+ + Phosphate in the cytosol. Nucleoside-triphosphatase (GTP) (EC 3.6.5.6), encoded by WP_092871928.1.
- ADP + Reduced thioredoxin -> DADP + H2O + Oxidized thioredoxin in the cytosol. Ribonucleoside-diphosphate reductase (ADP) (EC 1.17.4.1), encoded by WP_092874535.1.
- GDP + Reduced thioredoxin -> DGDP + H2O + Oxidized thioredoxin in the cytosol. Ribonucleoside-diphosphate reductase (GDP) (EC 1.17.4.1), encoded by WP_092874535.1.
- Reduced thioredoxin + UDP -> DUDP + H2O + Oxidized thioredoxin in the cytosol. Ribonucleoside-diphosphate reductase (UDP) (EC 1.17.4.1), encoded by WP_092874535.1.
- ATP + Reduced thioredoxin -> DATP + H2O + Oxidized thioredoxin in the cytosol. Ribonucleoside triphosphate reductase  ATP (EC 1.17.4.2), encoded by WP_092870491.1.
- GTP + Reduced thioredoxin -> DGTP + H2O + Oxidized thioredoxin in the cytosol. Ribonucleoside triphosphate reductase  GTP (EC 1.17.4.2), encoded by WP_092870491.1.
- DGTP + H2O -> Deoxyguanosine + Inorganic triphosphate in the cytosol. Nucleoside triphosphate tripolyhydrolase (EC 3.1.5.1), encoded by WP_092870288.1.
- ATP + Thymidine -> ADP + DTMP + H+ in the cytosol. Thymidine kinase (ATP:thymidine) (EC 2.7.1.21), no gene assigned.
- 5-Phospho-alpha-D-ribose 1-diphosphate + Uracil -> Diphosphate + UMP in the cytosol. Uracil phosphoribosyltransferase (EC 2.4.2.9), encoded by WP_092872653.1.
- ATP + UMP <-> ADP + UDP in the cytosol. UMP kinase (EC 2.7.4.4), encoded by WP_092869995.1 or WP_092874262.1.

Genes: WP_092873508.1, WP_092872902.1, WP_092871113.1, WP_092870626.1, WP_092874547.1, WP_092869995.1, WP_092870431.1, WP_092870240.1, WP_092874704.1, WP_092869780.1, WP_092869953.1, WP_092870173.1, WP_092870866.1, WP_092870902.1, WP_092871157.1, WP_092871337.1, WP_092871713.1, WP_092872161.1, WP_092872293.1, WP_092872566.1, WP_092872731.1, WP_092872752.1, WP_092874146.1, WP_092874170.1, WP_092869843.1, WP_092870485.1, WP_092873742.1, WP_092869896.1, WP_092871928.1, WP_092870515.1, WP_092871933.1, WP_092870288.1, WP_092871353.1, WP_092871591.1, WP_092874535.1, WP_092870491.1, WP_092870223.1, WP_092873092.1, WP_092874262.1, WP_092872653.1, WP_092869916.1